Organism: Solanum lycopersicum
Source: MapMan bin assignment (PLAZA 5.0)

Genes assigned to this bin (8):
- Solyc05g051880.4
- Solyc06g060600.3
- Solyc03g083960.3
- Solyc03g007290.4
- LOC101247646 (probable trehalose-phosphate phosphatase F)
- LOC101263696 (probable trehalose-phosphate phosphatase J)
- LOC101253379 (probable trehalose-phosphate phosphatase D)
- Solyc04g072920.4

MapMan bin: Carbohydrate metabolism > trehalose metabolism > trehalose-6-phosphate phosphatase
Identifier: 3.3.2
Parent bin: Carbohydrate metabolism > trehalose metabolism
